L-glutamate biosynthesis IV

Organism: Lactuca sativa
Source: LettuceCyc enzyme list, placed on PMN pathways by enzyme name (computationally predicted pathway/genome database)

Reaction steps:
1. L-glutamine + 2-oxoglutarate + NADH + H+ => 2 L-glutamate + NAD+ (EC 1.4.1.14; GLUTAMATE-SYNTHASE-NADH-RXN)
   enzyme: glutamate synthase, encoded by LSAT_1_V5_GN_4_181040, LSAT_1_V5_GN_5_82980, LSAT_1_V5_GN_3_90861, LSAT_1_V5_GN_7_66681, LSAT_1_V5_GN_1_119380, LSAT_1_V5_GN_1_72680, LSAT_1_V5_GN_9_93500, LSAT_1_V5_GN_9_58201, LSAT_1_V5_GN_8_69900

Genes (9): LSAT_1_V5_GN_4_181040, LSAT_1_V5_GN_5_82980, LSAT_1_V5_GN_3_90861, LSAT_1_V5_GN_7_66681, LSAT_1_V5_GN_1_119380, LSAT_1_V5_GN_1_72680, LSAT_1_V5_GN_9_93500, LSAT_1_V5_GN_9_58201, LSAT_1_V5_GN_8_69900

Identifier: GLUGLNSYN-PWY
Synonyms: L-glutamate biosynthesis from L-glutamine
Pathway class: L-glutamate Biosynthesis
Part of: ammonia assimilation cycle I
Linked pathways: L-glutamine -> L-glutamine biosynthesis I
Evidence in the reference record: author statement, computational

Summary (from the reference record of this pathway):
Glutamate synthase (glutamine-oxoglutarate aminotransferase, GOGAT) is an important enzyme involved in ammonia (nitrogen) assimilation. Arabidopsis, like many other plants, has both NADH-dependent and Ferredoxin-dependent GOGAT (Fd-GOGAT). The ferredoxin-dependent GOGAT is the predominant form found in Arabidopsis (glutamate biosynthesis V).
